Tetrahydrofolate biosynthesis in Streptococcus sanguinis SK36

Class: Cofactor biosynthesis. Proteins placed by automatic annotation (unreviewed entries).

Sub-pathway: 2-amino-4-hydroxy-6-hydroxymethyl-7,8-dihydropteridine diphosphate from 7,8-dihydroneopterin triphosphate
Step 4 of 4: 2-amino-4-hydroxy-6-hydroxymethyldihydropteridine diphosphokinase (EC 2.7.6.3); dihydroneopterin aldolase (EC 4.1.2.25). Genes: folK (SSA_0200, A3CKF5)
  6-hydroxymethyl-7,8-dihydropterin + ATP = (7,8-dihydropterin-6-yl)methyl diphosphate + AMP + H(+) [RHEA:11412]
  7,8-dihydroneopterin = 6-hydroxymethyl-7,8-dihydropterin + glycolaldehyde [RHEA:10540]

Sub-pathway: 7,8-dihydrofolate from 2-amino-4-hydroxy-6-hydroxymethyl-7,8-dihydropteridine diphosphate and 4-aminobenzoate
Step 1 of 2: dihydropteroate synthase (EC 2.5.1.15). Genes: folP (SSA_0197, A3CKF2)
  (7,8-dihydropterin-6-yl)methyl diphosphate + 4-aminobenzoate = 7,8-dihydropteroate + diphosphate [RHEA:19949]

Sub-pathway: 5,6,7,8-tetrahydrofolate from 7,8-dihydrofolate
Step 1 of 1: dihydrofolate reductase (EC 1.5.1.3). Genes: dfrA (SSA_1092, A3CMV0)
  (6S)-5,6,7,8-tetrahydrofolate + NADP(+) = 7,8-dihydrofolate + NADPH + H(+) [RHEA:15009]
